Betaine biosynthesis via choline pathway in Qingshengfaniella alkalisoli

Class: Amine and polyamine biosynthesis. Proteins placed by automatic annotation (unreviewed entries).

Sub-pathway: betaine aldehyde from choline (cytochrome c reductase route)
Step 1 of 1: choline dehydrogenase (EC 1.1.99.1). Genes: betA (FPZ52_13965, A0A5B8IXC7)
  choline + A = betaine aldehyde + AH2 [RHEA:17433]

Not placed at a step:
Other members. Genes: betI (FPZ52_13980, A0A5B8I9A7)
